Organism: Panicum hallii
Source: PhalliiCyc enzyme list, placed on PMN pathways by enzyme name (computationally predicted pathway/genome database)

Steps:
1. ATP + L-methionine + H2O => S-adenosyl-L-methionine + phosphate + diphosphate (EC 2.5.1.6)
   enzyme: methionine adenosyltransferase, encoded by Pahal.3G109300, Pahal.5G383900, Pahal.5G401500, Pahal.9G071100
   follows step 4
2. S-adenosyl-L-methionine + a demethylated methyl acceptor => S-adenosyl-L-homocysteine + a methylated methyl acceptor + H+ (EC 2.1.1)
   no enzyme is linked to this step in the database
3. S-adenosyl-L-homocysteine + H2O => L-homocysteine + adenosine (EC 3.3.1.1)
   enzyme: adenosylhomocysteinase, encoded by Pahal.1G353000, Pahal.8G229600, Pahal.6G014400
4. 5-methyltetrahydropteroyl tri-L-glutamate + L-homocysteine => tetrahydropteroyl tri-L-glutamate + L-methionine (EC 2.1.1.14)
   enzyme: cobalamin-independent homocysteine transmethylase, encoded by Pahal.3G503700, Pahal.9G146700

Genes (9): Pahal.3G109300, Pahal.5G383900, Pahal.5G401500, Pahal.9G071100, Pahal.1G353000, Pahal.8G229600, Pahal.6G014400, Pahal.3G503700, Pahal.9G146700

Pathway name: S-adenosyl-L-methionine cycle II

Identifier: PWY-5041
Synonyms: activated methyl cycle; SAM cycle
Pathway class: S-adenosyl-L-methionine Biosynthesis
Evidence in the reference record: computational

Summary (from the reference record of this pathway):
About 20% of methionine is used as a building block of proteins, and the rest of the methionine pool is converted to S-adenosyl-L-methionine (SAM) which is a methyl donor used for many cellular transmethylation reactions. Utilization of the methyl group of SAM is coupled by recycling of the homocysteinyl moiety and regeneration of methionine via the S-adenosyl-L-methionine cycle II (SAM cycle), also known as the activated methyl cycle. Within the SAM cycle, upon donating the methyl group, SAM is converted to S-adenosyl-L-homocysteine (SAH). SAH is then hydrolyzed to homocysteine by SAH hydrolase. The SAH hydrolase reaction is reversible and the equilibrium favors the synthesis of SAH not the hydrolysis of SAH. Thus removal of the hydrolysis products, homocysteine and adenosine, is critical to continual the SAM cycle, which is achieved by metabolizing homocysteine to methione via methione synthase. SAM is then regenerated from methionine to finish the cycle. The pathway is believed to occur universally in many organisms and is located in the cytosol[PMID 15024005]. The SAM cycle was shown to operate in young tea leaves where caffeine biosynthesis also occurs. The methyl group donated by SAM and the adenosine released from SAH were both incorporated to caffeine [PMID 11418110]. The methyl group is used in the three N-methylation steps of caffeine biosynthesis, whereas adenosine is one of the sources of the purine ring of caffeine.
